MapMan bin: Photosynthesis > photophosphorylation > photosystem II > photosynthetic acclimation > thylakoid grana stacking > regulatory factor (CURT)
Species: Setaria viridis
Database: MapMan bin assignment (PLAZA 5.0)
Identifier: 1.1.1.5.4.2
Parent bin: Photosynthesis > photophosphorylation > photosystem II > photosynthetic acclimation > thylakoid grana stacking

Genes assigned to this bin (10):
LOC117852827, Sevir.4G074901, LOC117837577, LOC117842177, LOC117843613, LOC117838976, LOC117854974, LOC117842116, LOC117860522, LOC117857260
